Mismatch repair - Flavobacterium oreochromis
KEGG pathway foe03430
Organism: Flavobacterium oreochromis (Prokaryotes > Bacteria > Bacteroidota > Flavobacterium)
Derived from the reference map by orthology, which does not show that the pathway is active here.
Class: Genetic Information Processing > Replication and repair

Genes:
  mutS (JJC03_02680): DNA mismatch repair protein MutS [K03555]
  JJC03_06890: single-stranded DNA-binding protein [K03111]
  dnaE (JJC03_03165): DNA polymerase III subunit alpha [K02337; EC 2.7.7.7]
  dnaN (JJC03_00120): DNA polymerase III subunit beta [K02338; EC 2.7.7.7]
  dnaN (JJC03_09285): DNA polymerase III subunit beta [K02338; EC 2.7.7.7]
  dnaX (JJC03_11375): DNA polymerase III subunit gamma/tau [K02343; EC 2.7.7.7]
  holA (JJC03_13955): DNA polymerase III subunit delta [K02340; EC 2.7.7.7]
  JJC03_05185: DNA polymerase III subunit delta' [K02341; EC 2.7.7.7]
  JJC03_10570: 3'-5' exonuclease [K02342; EC 2.7.7.7]
  JJC03_15230: DNA polymerase III subunit epsilon [K02342; EC 2.7.7.7]
  ligA (JJC03_14390): NAD-dependent DNA ligase LigA [K01972; EC 6.5.1.2]
